Organism: Rhamnella rubrinervis. Proteins placed by automatic annotation (unreviewed entries).

Sub-pathway: lipid IV(A) from (3R)-3-hydroxytetradecanoyl-[acyl-carrier-protein] and UDP-N-acetyl-alpha-D-glucosamine
Step 2 of 6: UDP-3-O-acyl-N-acetylglucosamine deacetylase (EC 3.5.1.108). Genes: FNV43_RR26852 (A0A8K0DNB7)
  a UDP-3-O-[(3R)-3-hydroxyacyl]-N-acetyl-alpha-D-glucosamine + H2O = a UDP-3-O-[(3R)-3-hydroxyacyl]-alpha-D-glucosamine + acetate [RHEA:67816]

Not placed at a step:
Other members. Genes: FNV43_RR03888 (A0A8K0HKU6)

Pathway: lipid IV(A) biosynthesis (glycolipid biosynthesis) in Rhamnella rubrinervis.
